A KEGG organism pathway
Organism: Cellulomonas gilvus (Prokaryotes > Bacteria > Actinomycetota > Cellulomonas)
Derived from the reference map by orthology, which does not show that the pathway is active here.
Only part of this genome's gene assignments is listed here.

Genes
  ffs (Celgi_R0051): signal recognition particle 4.5S RNA [K01983]
  Celgi_1139: preprotein translocase, SecA subunit [K03070; EC 7.4.2.8]
  Celgi_0787: preprotein translocase, SecE subunit [K03073]
  Celgi_2107: signal peptidase I [K03100; EC 3.4.21.89]
  Celgi_0247: peptidase A8 signal peptidase II [K03101; EC 3.4.23.36]
  Celgi_0267: lipoprotein signal peptidase [K03101; EC 3.4.23.36]
  Celgi_1986: lipoprotein signal peptidase [K03101; EC 3.4.23.36]
  Celgi_2114: signal recognition particle protein [K03106; EC 3.6.5.4]
  Celgi_3206: membrane protein insertase, YidC/Oxa1 family [K03217]
  Celgi_0417: peptidase S26B, signal peptidase [K13280; EC 3.4.21.89]
  Celgi_2653: peptidase S26B, signal peptidase [K13280; EC 3.4.21.89]

This pathway is Protein export - Cellulomonas gilvus.
KEGG pathway cga03060
Class: Genetic Information Processing > Folding, sorting and degradation

The protein export is the active transport of proteins from the cytoplasm to the exterior of the cell, or to the periplasmic compartment in Gram-negative bacteria. The sec dependent pathway is the general protein export system that transports newly synthesized proteins into or across the cell membrane. The translocation channel is formed from a conserved trimeric membrane protein complex, called the Sec61/SecY complex. The twin-arginine translocation (Tat) pathway is another protein transport system that transports folded proteins in bacteria, archaea, and chloroplasts. Many Tat systems comprise three functionally different membrane proteins, TatA, TatB, and TatC, but TatA and TatE seem to have overlapping functions, with TatA having by far the more important role.
